Organism: Mobilicoccus pelagius NBRC 104925. Proteins placed by automatic annotation (unreviewed entries).

Sub-pathway: 2-hydroxy-3-oxobutyl phosphate from D-ribulose 5-phosphate
Step 1 of 1: 3,4-dihydroxy-2-butanone-4-phosphate synthase (EC 4.1.99.12); GTP cyclohydrolase II (EC 3.5.4.25). Genes: ribA (MOPEL_130_01580, H5UUZ3)
  D-ribulose 5-phosphate = (2S)-2-hydroxy-3-oxobutyl phosphate + formate + H(+) [RHEA:18457]
  GTP + 4 H2O = 2,5-diamino-6-hydroxy-4-(5-phosphoribosylamino)-pyrimidine + formate + 2 phosphate + 3 H(+) [RHEA:23704]

Sub-pathway: 5-amino-6-(D-ribitylamino)uracil from GTP
Step 2 of 4: diaminohydroxyphosphoribosylaminopyrimidine deaminase (EC 3.5.4.26); 5-amino-6-(5-phosphoribosylamino)uracil reductase (EC 1.1.1.193). Genes: ribD (MOPEL_130_01610, H5UUZ6)
  2,5-diamino-6-hydroxy-4-(5-phosphoribosylamino)-pyrimidine + H2O + H(+) = 5-amino-6-(5-phospho-D-ribosylamino)uracil + NH4(+) [RHEA:21868]
  5-amino-6-(5-phospho-D-ribitylamino)uracil + NADP(+) = 5-amino-6-(5-phospho-D-ribosylamino)uracil + NADPH + H(+) [RHEA:17845]

Sub-pathway: riboflavin from 2-hydroxy-3-oxobutyl phosphate and 5-amino-6-(D-ribitylamino)uracil
Step 1 of 2: 6,7-dimethyl-8-ribityllumazine synthase (EC 2.5.1.78). Genes: ribH (MOPEL_130_01570, H5UUZ2)
  (2S)-2-hydroxy-3-oxobutyl phosphate + 5-amino-6-(D-ribitylamino)uracil = 6,7-dimethyl-8-(1-D-ribityl)lumazine + phosphate + 2 H2O + H(+) [RHEA:26152]

Pathway: riboflavin biosynthesis (cofactor biosynthesis) in Mobilicoccus pelagius NBRC 104925.
